Riboflavin metabolism - Anaerococcus prevotii
KEGG pathway apr00740
Organism: Anaerococcus prevotii (Prokaryotes > Bacteria > other Bacillota > Anaerococcus)
The steps and any description are KEGG's general ones. This genome's genes are matched to them by orthology.
Class: Metabolism > Metabolism of cofactors and vitamins

Riboflavin biosynthesis, plants and bacteria, GTP => riboflavin/FMN/FAD (module M00125, partly present)
1) GTP => 2,5-Diamino-6-(5-phospho-D-ribosylamino)pyrimidin-4(3H)-one. GTP + 4 H2O <=> Formate + 2,5-Diamino-6-(5-phospho-D-ribosylamino)pyrimidin-4(3H)-one + 2 Orthophosphate (R00425, EC 3.5.4.25). Catalysed by 3,4-dihydroxy 2-butanone 4-phosphate synthase / GTP cyclohydrolase II: Apre_1159.
2) 2,5-Diamino-6-(5-phospho-D-ribosylamino)pyrimidin-4(3H)-one => 5-Amino-6-(5'-phosphoribosylamino)uracil. 2,5-Diamino-6-(5-phospho-D-ribosylamino)pyrimidin-4(3H)-one + H2O <=> 5-Amino-6-(5'-phosphoribosylamino)uracil + Ammonia (R03459, EC 3.5.4.26). Catalysed by diaminohydroxyphosphoribosylaminopyrimidine deaminase / 5-amino-6-(5-phosphoribosylamino)uracil reductase: Apre_1161.
3) 5-Amino-6-(5'-phosphoribosylamino)uracil => 5-Amino-6-(5'-phospho-D-ribitylamino)uracil. 5-Amino-6-(5'-phospho-D-ribitylamino)uracil + NADP+ <=> 5-Amino-6-(5'-phosphoribosylamino)uracil + NADPH + H+ (R03458, EC 1.1.1.193). Catalysed by diaminohydroxyphosphoribosylaminopyrimidine deaminase / 5-amino-6-(5-phosphoribosylamino)uracil reductase: Apre_1161.
4) 5-Amino-6-(5'-phospho-D-ribitylamino)uracil => 5-Amino-6-(1-D-ribitylamino)uracil. Reaction R07280. No gene is listed for this step.
5) New starting compound: D-Ribulose 5-phosphate => L-3,4-Dihydroxybutan-2-one 4-phosphate. D-Ribulose 5-phosphate <=> L-3,4-Dihydroxybutan-2-one 4-phosphate + Formate (R07281, EC 4.1.99.12). Catalysed by 3,4-dihydroxy 2-butanone 4-phosphate synthase / GTP cyclohydrolase II: Apre_1159.
6) 5-Amino-6-(1-D-ribitylamino)uracil + L-3,4-Dihydroxybutan-2-one 4-phosphate => 6,7-Dimethyl-8-(D-ribityl)lumazine. 5-Amino-6-(1-D-ribitylamino)uracil + L-3,4-Dihydroxybutan-2-one 4-phosphate <=> 6,7-Dimethyl-8-(D-ribityl)lumazine + 2 H2O + Orthophosphate (R04457, EC 2.5.1.78). Catalysed by 6,7-dimethyl-8-ribityllumazine synthase: Apre_1158.
7) 6,7-Dimethyl-8-(D-ribityl)lumazine => Riboflavin. 2 6,7-Dimethyl-8-(D-ribityl)lumazine <=> Riboflavin + 5-Amino-6-(1-D-ribitylamino)uracil (R00066, EC 2.5.1.9). Catalysed by riboflavin synthase: Apre_1160.
8) Riboflavin => FMN. ATP + Riboflavin <=> ADP + FMN (R00549, EC 2.7.1.26). Catalysed by riboflavin kinase / FMN adenylyltransferase: Apre_0613.
9) FMN => FAD. ATP + FMN <=> Diphosphate + FAD (R00161, EC 2.7.7.2). Catalysed by riboflavin kinase / FMN adenylyltransferase: Apre_0613.

Further reactions
* Dimethylallyl diphosphate => Dimethylallyl phosphate. Dimethylallyl diphosphate + H2O <=> Dimethylallyl phosphate + Orthophosphate (R12896, EC 3.6.1.-). Catalysed by ADP-ribose diphosphatase: Apre_1026.
* Prenol => Dimethylallyl phosphate. Prenol + ATP <=> Dimethylallyl phosphate + ADP (R12897, EC 2.7.1.-). Catalysed by hydroxyethylthiazole kinase: Apre_1629.
